A KEGG organism pathway
Organism: Thauera sinica (Prokaryotes > Bacteria > Betaproteobacteria > Thauera)
The steps and any description are KEGG's general ones. This genome's genes are matched to them by orthology.

Genes
* CCZ27_14440: preprotein translocase subunit SecY [K03076]
* CCZ27_14605: preprotein translocase subunit SecE [K03073]
* CCZ27_10310: preprotein translocase subunit SecG [K03075]
* secD (CCZ27_02090): protein translocase subunit SecD [K03072]
* secF (CCZ27_02085): protein translocase subunit SecF [K03074]
* CCZ27_02095: preprotein translocase subunit YajC [K03210]
* CCZ27_20005: membrane protein insertase YidC [K03217]
* CCZ27_02025: preprotein translocase subunit SecA [K03070; EC 7.4.2.8]
* CCZ27_13720: protein-export chaperone SecB [K03071]
* CCZ27_02935: signal recognition particle protein [K03106; EC 3.6.5.4]
* ffs (CCZ27_02345): signal recognition particle sRNA small type [K01983]
* CCZ27_00325: signal recognition particle-docking protein FtsY [K03110]
* CCZ27_00870: twin-arginine translocase subunit TatA [K03116]
* tatB (CCZ27_00875): twin-arginine translocase subunit TatB [K03117]
* tatC (CCZ27_00880): twin-arginine translocase subunit TatC [K03118]
* lepB (CCZ27_07275): signal peptidase I [K03100; EC 3.4.21.89]
* CCZ27_10075: signal peptidase II [K03101; EC 3.4.23.36]
* CCZ27_18880: signal peptidase II [K03101; EC 3.4.23.36]

The pathway described above: Protein export - Thauera sinica
KEGG pathway thk03060
Class: Genetic Information Processing > Folding, sorting and degradation
